EMBL GEMs Neisseria weaveri NCTC13585: Exchange and demand reactions
Organism: Neisseria weaveri NCTC13585
118 reactions.

Boundary reactions, extracellular space, both ways: D-Glucose; H2O; H+; 2-Phosphoglycolate; L-Leucine; 3-Oxoadipate; L-Alanine; Chloride; 5-Methylthio-D-ribose; 4-Aminobutanoate; Acetaldehyde; Acetate; Choline; Phosphate; Adenosine; Ammonium; Adenine; L-Asparagine; D-Alanine; L-Glutamine; Glycine; L-Serine; L-Threonine; Fe3+; L-Lysine; Potassium; L-Proline; Methanol; Butyrate (n-C4:0); Benzoate; Calcium; Catechol; Citrate; Magnesium; Mn2+; Co2+; Zinc; Formate; Cold adapted KDO(2)-lipid (A); CO2; Core oligosaccharide lipid A; Cu2+; O2; L-Glutamate; Cytidine; Deoxyadenosine; Decanoate (n-C10:0); Deoxycytidine; Dodecanoate (n-C12:0); D-Lactate; Deoxyribose; D-Serine; Deoxyuridine; Phosphoethanolamine KDO(2)-lipid (A); Hexadecanoate (n-C16:0); Hexadecenoate (n-C16:1); Octadecanoate (n-C18:0); Octadecenoate (n-C18:1); Tetradecanoate (n-C14:0); Ethanol; H2; Fe2+; Enterochelin; Fe-enterobactin; D-Fructose; Sn-Glycero-3-phosphoethanolamine; D-Galactose; D-Galactarate; D-Glucarate; D-Glucuronate; Glycine betaine; Glycolate; Glycerol; Guanine; Hydrogen sulfide; Protoheme; 4-Hydroxyphenylacetate; Hypoxanthine; L-Isoleucine; Indole; KDO(2)-lipid IV(A); KDO(2)-lipid (A); L-Lactate; D-Mannose 1-phosphate; L-Methionine; Molybdate; Nitrous oxide; Nitrite; Nitrate; Nitric oxide; Uridine; Undecaprenyl diphosphate galactose-rhamnose-mannose-abequose-acetyl; Octanoate (n-C8:0); Phenylacetic acid; Propionate (n-C3:0); L-Prolinylglycine; Putrescine; Pyruvate; Sulfate; L-Tryptophan; L-Valine; Spermidine; Urea; Sulfite; Sulfur; Thymidine; Trimethylamine; Trimethylamine N-oxide; Toluene; Thiosulfate; Tetradecenoate (n-C14:1); Uracil.

Boundary reactions, cytosol, leaves the system: 2-Octaprenyl-6-hydroxyphenol; 4-Hydroxy-benzyl alcohol; 5'-deoxyribose; 4-hydroxy-5-methyl-3(2H)-furanone; Lipoate (protein bound); Molybdate.